Organism: Capsella rubella
Source: PlantRegMap
Method: promoter motif matches that lie in conserved elements or pass the FunTFBS conservation filter

Targets with a functional binding site (FunTFBS) (65):
Carubv10000468m.g, Carubv10000508m.g, Carubv10000763m.g, Carubv10000836m.g, Carubv10000915m.g, Carubv10000921m.g, Carubv10001249m.g, Carubv10001361m.g, Carubv10001400m.g, Carubv10002178m.g, Carubv10002530m.g, Carubv10002932m.g, Carubv10003475m.g, Carubv10003876m.g, Carubv10004286m.g, Carubv10004331m.g, Carubv10005767m.g, Carubv10005890m.g, Carubv10007847m.g, Carubv10007866m.g, Carubv10008657m.g, Carubv10008868m.g, Carubv10009235m.g, Carubv10009701m.g, Carubv10010037m.g,
Carubv10010468m.g, Carubv10011155m.g, Carubv10012284m.g, Carubv10012297m.g, Carubv10012379m.g, Carubv10013171m.g, Carubv10013229m.g, Carubv10013365m.g, Carubv10013625m.g, Carubv10013792m.g, Carubv10014090m.g, Carubv10014974m.g, Carubv10015042m.g, Carubv10015068m.g, Carubv10015786m.g, Carubv10017503m.g, Carubv10017609m.g, Carubv10018259m.g, Carubv10019099m.g, Carubv10019539m.g, Carubv10020225m.g, Carubv10020901m.g, Carubv10021044m.g, Carubv10022219m.g, Carubv10022292m.g,
Carubv10022495m.g, Carubv10022574m.g, Carubv10022774m.g, Carubv10022776m.g, Carubv10022783m.g, Carubv10023130m.g, Carubv10023195m.g, Carubv10024144m.g, Carubv10024197m.g, Carubv10024760m.g, Carubv10025415m.g, Carubv10025988m.g, Carubv10026076m.g, Carubv10026819m.g, Carubv10028423m.g

Targets with a motif in a conserved element (220):
Carubv10015463m.g Carubv10022636m.g Carubv10021633m.g Carubv10015237m.g Carubv10010266m.g Carubv10015809m.g Carubv10008746m.g Carubv10007731m.g Carubv10009549m.g Carubv10022799m.g Carubv10018317m.g Carubv10010339m.g Carubv10003710m.g Carubv10018950m.g Carubv10018681m.g Carubv10008771m.g Carubv10024936m.g Carubv10006999m.g Carubv10008319m.g Carubv10027986m.g Carubv10012759m.g Carubv10011524m.g Carubv10004216m.g Carubv10019795m.g Carubv10010469m.g
Carubv10023022m.g Carubv10014254m.g Carubv10027260m.g Carubv10024094m.g Carubv10003816m.g Carubv10002007m.g Carubv10006862m.g Carubv10010557m.g Carubv10016806m.g Carubv10021451m.g Carubv10008781m.g Carubv10019322m.g Carubv10006709m.g Carubv10006593m.g Carubv10024818m.g Carubv10002711m.g Carubv10009669m.g Carubv10018867m.g Carubv10021289m.g Carubv10009960m.g Carubv10016962m.g Carubv10025210m.g Carubv10020370m.g Carubv10012760m.g Carubv10008593m.g
Carubv10022421m.g Carubv10003515m.g Carubv10015283m.g Carubv10007755m.g Carubv10019062m.g Carubv10004260m.g Carubv10017083m.g Carubv10010391m.g Carubv10012029m.g Carubv10028158m.g Carubv10023673m.g Carubv10006239m.g Carubv10009437m.g Carubv10028441m.g Carubv10026670m.g Carubv10000983m.g Carubv10002652m.g Carubv10002314m.g Carubv10012643m.g Carubv10003204m.g Carubv10027219m.g Carubv10012617m.g Carubv10020139m.g Carubv10009892m.g Carubv10013156m.g
Carubv10013777m.g Carubv10017369m.g Carubv10028289m.g Carubv10011233m.g Carubv10025832m.g Carubv10025508m.g Carubv10019507m.g Carubv10018569m.g Carubv10004492m.g Carubv10006222m.g Carubv10023669m.g Carubv10010757m.g Carubv10014408m.g Carubv10018421m.g Carubv10008524m.g Carubv10000205m.g Carubv10004134m.g Carubv10008072m.g Carubv10025376m.g Carubv10009248m.g Carubv10000362m.g Carubv10015464m.g Carubv10003644m.g Carubv10001681m.g Carubv10003758m.g
Carubv10003931m.g Carubv10001175m.g Carubv10014778m.g Carubv10011254m.g Carubv10004493m.g Carubv10002516m.g Carubv10005355m.g Carubv10003596m.g Carubv10010521m.g Carubv10027361m.g Carubv10011564m.g Carubv10014610m.g Carubv10020520m.g Carubv10027999m.g Carubv10019921m.g Carubv10017483m.g Carubv10026905m.g Carubv10020107m.g Carubv10025061m.g Carubv10013038m.g Carubv10011814m.g Carubv10004445m.g Carubv10008690m.g Carubv10008302m.g Carubv10020845m.g
Carubv10020695m.g Carubv10026860m.g Carubv10014727m.g Carubv10010793m.g Carubv10016068m.g Carubv10024681m.g Carubv10022083m.g Carubv10013192m.g Carubv10012207m.g Carubv10025156m.g Carubv10016651m.g Carubv10010647m.g Carubv10021491m.g Carubv10002460m.g Carubv10003727m.g Carubv10020733m.g Carubv10021904m.g Carubv10025670m.g Carubv10005792m.g Carubv10026928m.g Carubv10024198m.g Carubv10006423m.g Carubv10008372m.g Carubv10018341m.g Carubv10004023m.g
Carubv10015239m.g Carubv10025117m.g Carubv10004040m.g Carubv10020816m.g Carubv10028628m.g Carubv10008996m.g Carubv10003331m.g Carubv10011028m.g Carubv10006072m.g Carubv10002465m.g Carubv10001098m.g Carubv10000091m.g Carubv10024700m.g Carubv10013068m.g Carubv10016785m.g Carubv10005004m.g Carubv10002453m.g Carubv10003760m.g Carubv10000940m.g Carubv10012642m.g Carubv10027021m.g Carubv10001487m.g Carubv10015321m.g Carubv10005519m.g Carubv10022865m.g
Carubv10027187m.g Carubv10016892m.g Carubv10011763m.g Carubv10005728m.g Carubv10008812m.g Carubv10015745m.g Carubv10028017m.g Carubv10000490m.g Carubv10014462m.g Carubv10018163m.g Carubv10004652m.g Carubv10020269m.g Carubv10007293m.g Carubv10016242m.g Carubv10023796m.g Carubv10021666m.g Carubv10019253m.g Carubv10002071m.g Carubv10024028m.g Carubv10009652m.g Carubv10013646m.g Carubv10013274m.g Carubv10012140m.g Carubv10022803m.g Carubv10016997m.g
Carubv10013515m.g Carubv10018002m.g Carubv10006608m.g Carubv10020229m.g Carubv10011689m.g Carubv10011992m.g Carubv10014939m.g Carubv10011652m.g Carubv10009762m.g Carubv10001790m.g Carubv10027667m.g Carubv10009894m.g Carubv10022346m.g Carubv10012574m.g Carubv10009715m.g Carubv10012901m.g Carubv10026005m.g Carubv10020076m.g Carubv10022154m.g Carubv10008479m.g

Regulon: Carubv10014506m.g targets
